Coenzyme metabolism > tetrahydrofolate metabolism > pterin biosynthesis > Nudix-type hydrolase
Punica granatum, MapMan bin assignment (PLAZA 5.0)

Identifier: 7.5.2.2
Parent bin: Coenzyme metabolism > tetrahydrofolate metabolism > pterin biosynthesis

Genes assigned to this bin (1):
- PGR102G2310
